Spermidine biosynthesis in Amycolatopsis keratiniphila

Class: Amine and polyamine biosynthesis. Proteins placed by automatic annotation (unreviewed entries).

Sub-pathway: spermidine from putrescine
Step 1 of 1: spermidine synthase (EC 2.5.1.16). Genes: speE (AORI_4358, R4T8S7)
  S-adenosyl 3-(methylsulfanyl)propylamine + putrescine = S-methyl-5'-thioadenosine + spermidine + H(+) [RHEA:12721]
